Protein glycosylation in Schistosoma japonicum

Class: Protein modification. Proteins placed by automatic annotation (unreviewed entries).

Member: alpha-1,3-mannosyl-glycoprotein 2-beta-N-acetylglucosaminyltransferase (EC 2.4.1.101). Genes: Q5BVR5, EWB00_003657 (A0A4Z2DVL6)
  N(4)-(alpha-D-Man-(1->3)-[alpha-D-Man-(1->3)-[alpha-D-Man-(1->6)]-alpha-D-Man-(1->6)]-beta-D-Man-(1->4)-beta-D-GlcNAc-(1->4)-beta-D-GlcNAc)-L-asparaginyl-[protein] (N-glucan mannose isomer 5A1,2) + UDP-N-acetyl-alpha-D-glucosamine = N(4)-{beta-D-GlcNAc-(1->2)-alpha-D-Man-(1->3)-[alpha-D-Man-(1->3)-[alpha-D-Man-(1->6)]-alpha-D-Man-(1->6)]-beta-D-Man-(1->4)-beta-D-GlcNAc-(1->4)-beta-D-GlcNAc}-L-asparaginyl-[protein] + UDP + H(+) [RHEA:11456]
Member: alpha-1,6-mannosyl-glycoprotein 2-beta-N-acetylglucosaminyltransferase (EC 2.4.1.143). Genes: Mgat2 (C1LG38), Q5DE09
  an N(4)-{beta-D-GlcNAc-(1->2)-alpha-D-Man-(1->3)-[alpha-D-Man-(1->6)]-beta-D-Man-(1->4)-beta-D-GlcNAc-(1->4)-beta-D-GlcNAc}-L-asparaginyl-[protein] + UDP-N-acetyl-alpha-D-glucosamine = N(4)-{beta-D-GlcNAc-(1->2)-alpha-D-Man-(1->3)-[beta-D-GlcNAc-(1->2)-alpha-D-Man-(1->6)]-beta-D-Man-(1->4)-beta-D-GlcNAc-(1->4)-beta-D-GlcNAc}-L-asparaginyl-[protein] + UDP + H(+) [RHEA:12941]
Member: UDP-N-acetylglucosamine--dolichyl-phosphate N-acetylglucosaminephosphotransferase (EC 2.7.8.15). Genes: C1LJZ1, Q5DC78, EWB00_001804 (A0A4Z2DEG1)
  a di-trans,poly-cis-dolichyl phosphate + UDP-N-acetyl-alpha-D-glucosamine = an N-acetyl-alpha-D-glucosaminyl-diphospho-di-trans,poly-cis-dolichol + UMP [RHEA:13289]
Member: dolichyldiphosphatase (EC 3.6.1.43). Genes: C1LHI8, Q5D9L0, EWB00_006145 (A0A4Z2CZA8)
  a di-trans,poly-cis-dolichyl diphosphate + H2O = a di-trans,poly-cis-dolichyl phosphate + phosphate + H(+) [RHEA:14385]
Member: alpha-1,6-mannosyl-glycoprotein 6-beta-N-acetylglucosaminyltransferase (EC 2.4.1.155). Genes: EWB00_006409 (A0A4Z2CYP7), EWB00_002827 (A0A4Z2DAT2)
  N(4)-{beta-D-GlcNAc-(1->2)-[beta-D-GlcNAc-(1->4)]-alpha-D-Man-(1->3)-[beta-D-GlcNAc-(1->2)-alpha-D-Man-(1->6)]-beta-D-Man-(1->4)-beta-D-GlcNAc-(1->4)-beta-D-GlcNAc}-L-asparaginyl-[protein] + UDP-N-acetyl-alpha-D-glucosamine = N(4)-{beta-D-GlcNAc-(1->2)-[beta-D-GlcNAc-(1->4)]-alpha-D-Man-(1->3)-[beta-D-GlcNAc-(1->2)-[beta-D-GlcNAc-(1->6)]-alpha-D-Man-(1->6)]-beta-D-Man-(1->4)-beta-D-GlcNAc-(1->4)-beta-D-GlcNAc}-L-asparaginyl-[protein] + UDP + H(+) [RHEA:16921]
Member: dolichyl-phosphate beta-D-mannosyltransferase (EC 2.4.1.83). Genes: dpm1 (C1L4M9), Q5DCM3, EWB00_001366 (A0A4Z2DWM2)
  a di-trans,poly-cis-dolichyl phosphate + GDP-alpha-D-mannose = a di-trans,poly-cis-dolichyl beta-D-mannosyl phosphate + GDP [RHEA:21184]
Member: dolichyl-diphosphooligosaccharide--protein glycotransferase (EC 2.4.99.18). Genes: STT3B (C1L600), EWB00_007536 (A0A4Z2CUG1), EWB00_009704 (A0A4Z2DR71)
  a di-trans,poly-cis-dolichyl diphosphooligosaccharide + L-asparaginyl-[protein] = N(4)-(oligosaccharide-(1->4)-N-acetyl-beta-D-glucosaminyl-(1->4)-N-acetyl-beta-D-glucosaminyl)-L-asparaginyl-[protein] + a di-trans,poly-cis-dolichyl diphosphate + H(+) [RHEA:22980]
Member: galactosylgalactosylxylosylprotein 3-beta-glucuronosyltransferase (EC 2.4.1.135). Genes: Q5DCK4, tglcat1 (Q7YXB1), Q86FC3, EWB00_005932 (A0A4Z2D030)
  3-O-(beta-D-galactosyl-(1->3)-beta-D-galactosyl-(1->4)-beta-D-xylosyl)-L-seryl-[protein] + UDP-alpha-D-glucuronate = 3-O-(beta-D-GlcA-(1->3)-beta-D-Gal-(1->3)-beta-D-Gal-(1->4)-beta-D-Xyl)-L-seryl-[protein] + UDP + H(+) [RHEA:24168]
Member: GDP-Man:Man2GlcNAc2-PP-dolichol alpha-1,6-mannosyltransferase (EC 2.4.1.257); GDP-Man:Man1GlcNAc2-PP-dolichol alpha-1,3-mannosyltransferase (EC 2.4.1.132). Genes: Q5DDN1, EWB00_009761 (A0A4Z2DQY0)
  an alpha-D-Man-(1->3)-beta-D-Man-(1->4)-beta-D-GlcNAc-(1->4)-alpha-D-GlcNAc-diphospho-di-trans,poly-cis-dolichol + GDP-alpha-D-mannose = an alpha-D-Man-(1->3)-[alpha-D-Man-(1->6)]-beta-D-Man-(1->4)-beta-D-GlcNAc-(1->4)-alpha-D-GlcNAc-diphospho-di-trans,poly-cis-dolichol + GDP + H(+) [RHEA:29519]
  a beta-D-Man-(1->4)-beta-D-GlcNAc-(1->4)-alpha-D-GlcNAc-diphospho-di-trans,poly-cis-dolichol + GDP-alpha-D-mannose = an alpha-D-Man-(1->3)-beta-D-Man-(1->4)-beta-D-GlcNAc-(1->4)-alpha-D-GlcNAc-diphospho-di-trans,poly-cis-dolichol + GDP + H(+) [RHEA:29515]
Member: GDP-Man:Man3GlcNAc2-PP-dolichol alpha-1,2-mannosyltransferase (EC 2.4.1.131). Genes: C1LGA5
  an alpha-D-Man-(1->3)-[alpha-D-Man-(1->6)]-beta-D-Man-(1->4)-beta-D-GlcNAc-(1->4)-alpha-D-GlcNAc-diphospho-di-trans,poly-cis-dolichol + 2 GDP-alpha-D-mannose = an alpha-D-Man-(1->2)-alpha-D-Man-(1->2)-alpha-D-Man-(1->3)-[alpha-D-Man-(1->6)]-beta-D-Man-(1->4)-beta-D-GlcNAc-(1->4)-alpha-D-GlcNAc-diphospho-di-trans,poly-cis-dolichol + 2 GDP + 2 H(+) [RHEA:29523]
Member: dolichyl-P-Man:Man7GlcNAc2-PP-dolichol alpha-1,6-mannosyltransferase (EC 2.4.1.260). Genes: C1L581, C1LH76, Q5BYZ7, Q5C3L7, EWB00_005942 (A0A4Z2CZV8)
  an alpha-D-Man-(1->2)-alpha-D-Man-(1->2)-alpha-D-Man-(1->3)-[alpha-D-Man-(1->2)-alpha-D-Man-(1->3)-alpha-D-Man-(1->6)]-beta-D-Man-(1->4)-beta-D-GlcNAc-(1->4)-alpha-D-GlcNAc-diphospho-di-trans,poly-cis-dolichol + a di-trans,poly-cis-dolichyl beta-D-mannosyl phosphate = an alpha-D-Man-(1->2)-alpha-D-Man-(1->2)-alpha-D-Man-(1->3)-[alpha-D-Man-(1->2)-alpha-D-Man-(1->3)-[alpha-D-Man-(1->6)]-alpha-D-Man-(1->6)]-beta-D-Man-(1->4)-beta-D-GlcNAc-(1->4)-alpha-D-GlcNAc-diphospho-di-trans,poly-cis-dolichol + a di-trans,poly-cis-dolichyl phosphate + H(+) [RHEA:29535]
Member: ditrans,polycis-polyprenyl diphosphate synthase [(2E,6E)-farnesyl diphosphate specific] (EC 2.5.1.87). Genes: Q86FJ5, EWB00_004652 (A0A4Z2D4E1)
  n isopentenyl diphosphate + (2E,6E)-farnesyl diphosphate = a di-trans,poly-cis-polyprenyl diphosphate + n diphosphate [RHEA:53008]
Member: peptide-O-fucosyltransferase (EC 2.4.1.221). Genes: Q5BRW3, EWB00_008729 (A0A4Z2DSQ2)
  L-seryl-[protein] + GDP-beta-L-fucose = 3-O-(alpha-L-fucosyl)-L-seryl-[protein] + GDP + H(+) [RHEA:63644]
  L-threonyl-[protein] + GDP-beta-L-fucose = 3-O-(alpha-L-fucosyl)-L-threonyl-[protein] + GDP + H(+) [RHEA:70491]
Member: peptide-O-fucosyltransferase (EC 2.4.1.221). Genes: EWB00_008729 (A0A4Z2DTK5)
  L-threonyl-[protein] + GDP-beta-L-fucose = 3-O-(alpha-L-fucosyl)-L-threonyl-[protein] + GDP + H(+) [RHEA:70491]
  L-seryl-[protein] + GDP-beta-L-fucose = 3-O-(alpha-L-fucosyl)-L-seryl-[protein] + GDP + H(+) [RHEA:63644]
Member: polyprenal reductase (EC 1.3.1.94). Genes: Q5DI64, Q86FG6, EWB00_009870 (A0A4Z2DQG1)
  a di-trans,poly-cis-dolichal + NADP(+) = a di-trans,poly-cis-polyprenal + NADPH + H(+) [RHEA:80727]
Other members. Genes: C1L3U3, alg8 (C1L3X0), C1L418, DDOST (C1L4D8), C1LEJ0, C1LF65, C1LFV9, pgant6 (C1LGJ9), C1LHI7, C1LHQ4, C1LID5, C1LID6, Ogt (C1LKW9), C1LT73, C1LT84, Q5BR91, Q5BVS3, Q5BW19, Q5BYB4, Q5C0Y2, Q5C109, Q5C110, Q5C151, Q5C2M4, Q5C3C3, Q5D8P2, Q5D908, Q5D9C1, Q5D9V7, Q5DBN0, Q5DBP3, Q5DD76, Q5DDJ6, Q5DEB8, Q5DEM7, Q5DFC1, Q5DHZ7, Q5DI62, Q86E96, Q9BMD7, EWB00_009789 (A0A4Z2CL55), EWB00_009892 (A0A4Z2CLC5), EWB00_009672 (A0A4Z2CLG3), EWB00_009583 (A0A4Z2CLP4), EWB00_008795 (A0A4Z2CNY9), EWB00_007615 (A0A4Z2CTP5), EWB00_007638 (A0A4Z2CTY8), EWB00_007455 (A0A4Z2CU80), EWB00_007254 (A0A4Z2CVK0), EWB00_006990 (A0A4Z2CW12), EWB00_006975 (A0A4Z2CWB0), EWB00_006559 (A0A4Z2CY95), EWB00_006311 (A0A4Z2CZ59), EWB00_006082 (A0A4Z2CZX7), EWB00_005369 (A0A4Z2D1M0), EWB00_004781 (A0A4Z2D412), EWB00_004652 (A0A4Z2D4B9), EWB00_004239 (A0A4Z2D5F8), EWB00_003828 (A0A4Z2D748), EWB00_003455 (A0A4Z2D8C9), EWB00_002734 (A0A4Z2DAW3), EWB00_002723 (A0A4Z2DB30), EWB00_002014 (A0A4Z2DDZ8), EWB00_001510 (A0A4Z2DFK6), EWB00_001211 (A0A4Z2DG37), EWB00_001209 (A0A4Z2DG56), EWB00_001250 (A0A4Z2DGA0), EWB00_010967 (A0A4Z2DMY0), EWB00_010374 (A0A4Z2DP03), EWB00_010279 (A0A4Z2DPC0), EWB00_009904 (A0A4Z2DQL8), EWB00_009461 (A0A4Z2DRK2), EWB00_009415 (A0A4Z2DRN8), EWB00_009247 (A0A4Z2DS09), EWB00_008864 (A0A4Z2DS55), EWB00_005486 (A0A4Z2DUB0), EWB00_000972 (A0A4Z2DWZ8), EWB00_000974 (A0A4Z2DX15)
